L-threonine biosynthesis in Brunnivagina elsteri CCALA 953

Class: Amino-acid biosynthesis. Proteins placed by automatic annotation (unreviewed entries).

Sub-pathway: L-threonine from L-aspartate
Step 1 of 5: aspartate kinase (EC 2.7.2.4). Genes: CK510_21300 (A0A2A2TE93)
  L-aspartate + ATP = 4-phospho-L-aspartate + ADP [RHEA:23776]
Step 2 of 5: aspartate-semialdehyde dehydrogenase (EC 1.2.1.11). Genes: asd (CK510_08335, A0A2A2TL97)
  L-aspartate 4-semialdehyde + phosphate + NADP(+) = 4-phospho-L-aspartate + NADPH + H(+) [RHEA:24284]
Step 3 of 5: homoserine dehydrogenase (EC 1.1.1.3). Genes: CK510_21880 (A0A2A2TDZ9)
  L-homoserine + NADP(+) = L-aspartate 4-semialdehyde + NADPH + H(+) [RHEA:15761]
Step 4 of 5: homoserine kinase (EC 2.7.1.39). Genes: thrB (CK510_14095, A0A2A2TI48)
  L-homoserine + ATP = O-phospho-L-homoserine + ADP + H(+) [RHEA:13985]
Step 5 of 5: threonine synthase (EC 4.2.3.1). Genes: CK510_10255 (A0A2A2TKJ2)
  O-phospho-L-homoserine + H2O = L-threonine + phosphate [RHEA:10840]
